D-glycero-D-manno-heptose 7-phosphate biosynthesis in Stutzerimonas stutzeri A1501

Class: Carbohydrate biosynthesis. Proteins placed by automatic annotation (unreviewed entries).

Sub-pathway: D-glycero-alpha-D-manno-heptose 7-phosphate and D-glycero-beta-D-manno-heptose 7-phosphate from sedoheptulose 7-phosphate
Step 1 of 1: D-sedoheptulose-7-phosphate isomerase (EC 5.3.1.28). Genes: gmhA (PST_1069, A4VIG5)
  2 D-sedoheptulose 7-phosphate = D-glycero-alpha-D-manno-heptose 7-phosphate + D-glycero-beta-D-manno-heptose 7-phosphate [RHEA:27489]
